Organism: Caldanaerovirga acetigignens. Proteins placed by automatic annotation (unreviewed entries).

Sub-pathway: FAD from FMN
Step 1 of 1: FAD synthase (EC 2.7.7.2); riboflavin kinase (EC 2.7.1.26). Genes: SAMN05660826_01166 (A0A1M7J9P3)
  FMN + ATP + H(+) = FAD + diphosphate [RHEA:17237]
  riboflavin + ATP = FMN + ADP + H(+) [RHEA:14357]

Pathway: FAD biosynthesis (cofactor biosynthesis) in Caldanaerovirga acetigignens.
